A KEGG organism pathway
Organism: Weissella tructae WS08 (Prokaryotes > Bacteria > Bacilli > Weissella)
The steps and any description are KEGG's general ones. This genome's genes are matched to them by orthology.
Only part of this genome's gene assignments is listed here.

Reaction sequence 1 (genes listed for only part of it):
1) Malonyl-[acyl-carrier protein] => Malonyl-[acp] methyl ester. Reaction R09543.
2) Malonyl-[acp] methyl ester => 3-Ketoglutaryl-[acp] methyl ester. Malonyl-[acp] methyl ester + Malonyl-[acyl-carrier protein] <=> 3-Ketoglutaryl-[acp] methyl ester + CO2 + Acyl-carrier protein (R10115, EC 2.3.1.179). Catalysed by 3-oxoacyl-[acyl-carrier-protein] synthase II: WS08_0564.
3) 3-Ketoglutaryl-[acp] methyl ester => 3-Hydroxyglutaryl-[acp] methyl ester. 3-Ketoglutaryl-[acp] methyl ester + NADPH + H+ <=> 3-Hydroxyglutaryl-[acp] methyl ester + NADP+ (R10116, EC 1.1.1.100). Catalysed by 3-oxoacyl-[acyl-carrier protein] reductase: WS08_0565.
4) 3-Hydroxyglutaryl-[acp] methyl ester => Enoylglutaryl-[acp] methyl ester. 3-Hydroxyglutaryl-[acp] methyl ester <=> Enoylglutaryl-[acp] methyl ester + H2O (R10117, EC 4.2.1.59). Catalysed by 3-hydroxyacyl-[acyl-carrier-protein] dehydratase: WS08_0562, WS08_0571.
5) Enoylglutaryl-[acp] methyl ester => Glutaryl-[acp] methyl ester. Reaction R10118.
6) Glutaryl-[acp] methyl ester => 3-Ketopimeloyl-[acp] methyl ester. Glutaryl-[acp] methyl ester + Malonyl-[acyl-carrier protein] <=> 3-Ketopimeloyl-[acp] methyl ester + CO2 + Acyl-carrier protein (R10119, EC 2.3.1.179). Catalysed by 3-oxoacyl-[acyl-carrier-protein] synthase II: WS08_0564.
7) 3-Ketopimeloyl-[acp] methyl ester => 3-Hydroxypimeloyl-[acp] methyl ester. 3-Ketopimeloyl-[acp] methyl ester + NADPH + H+ <=> 3-Hydroxypimeloyl-[acp] methyl ester + NADP+ (R10120, EC 1.1.1.100). Catalysed by 3-oxoacyl-[acyl-carrier protein] reductase: WS08_0565.
8) 3-Hydroxypimeloyl-[acp] methyl ester => Enoylpimeloyl-[acp] methyl ester. 3-Hydroxypimeloyl-[acp] methyl ester <=> Enoylpimeloyl-[acp] methyl ester + H2O (R10121, EC 4.2.1.59). Catalysed by 3-hydroxyacyl-[acyl-carrier-protein] dehydratase: WS08_0562, WS08_0571.
9) Enoylpimeloyl-[acp] methyl ester => Pimeloyl-[acyl-carrier protein] methyl ester. Reaction R10122.
10) Pimeloyl-[acyl-carrier protein] methyl ester => Pimeloyl-[acyl-carrier protein]. Reaction R09725.

Further reactions:
Biotin => Biotinyl-5'-AMP. ATP + Biotin <=> Diphosphate + Biotinyl-5'-AMP (R01074, EC 6.3.4.15). Catalysed by BirA family transcriptional regulator, biotin operon repressor / biotin---[acetyl-CoA-carboxylase] ligase: WS08_0558.
Biotinyl-5'-AMP => Holo-[carboxylase]. Biotinyl-5'-AMP + Apo-[carboxylase] <=> AMP + Holo-[carboxylase] (R05145, EC 6.3.4.15). Catalysed by BirA family transcriptional regulator, biotin operon repressor / biotin---[acetyl-CoA-carboxylase] ligase: WS08_0558.

This pathway is Biotin metabolism - Weissella tructae WS08.
KEGG pathway wce00780
Class: Metabolism > Metabolism of cofactors and vitamins

Biotin (vitamin H or vitamin B7) is the essential cofactor of biotin-dependent carboxylases, such as pyruvate carboxylase and acetyl-CoA carboxylase. Mammals cannot synthesize biotin, while in bacteria, fungi, and plants it is synthesized from pimelate thioester through different pathways. In E. coli and many organisms, pimelate thioester is derived from malonyl-ACP. The pathway starts with the methylation to malonyl-ACP methyl ester, followed by the fatty acid chain elongation cycle to form pimeloyl-ACP methyl ester, which is then demethylated to form pimeloyl-ACP. Pimeloyl-ACP is converted to biotin through the final four steps in the biotin bicyclic ring assembly, which are conserved among biotin-producing organisms. In B. subtilis, biotin is derived from pimeloyl-ACP formed by oxidative cleavage of long-chain acyl-ACPs. Some bacteria synthesize biotin from pimeloyl-CoA derived from pimelate. Biotin is covalently attached to biotin-dependent carboxylase by biotin protein ligase, also known as holocarboxylase synthase in mammals, to form an active holocarboxylase. After degradation of the biotinylated carboxylase into biocytin, it is further degraded by biotinidase to release free biotin, which is recycled in holocarboxylase synthesis. Biotin is catabolized by beta-oxidation of the valeric acid side chain or oxidation of sulfur in the heterocyclic ring.
